Thiamine diphosphate biosynthesis in Gemmatimonas groenlandica

Class: Cofactor biosynthesis. Proteins placed by automatic annotation (unreviewed entries).

Sub-pathway: thiamine diphosphate from thiamine phosphate
Step 1 of 1: thiamine-phosphate kinase (EC 2.7.4.16). Genes: thiL (HKW67_07885, A0A6M4ILA3)
  thiamine phosphate + ATP = thiamine diphosphate + ADP [RHEA:15913]
